Phytohormone action > cytokinin > conjugation and degradation
Magnolia biondii, MapMan bin assignment (PLAZA 5.0)

Identifier: 11.4.3
Parent bin: Phytohormone action > cytokinin
Child terms with annotated genes: Phytohormone action > cytokinin > conjugation and degradation > cytokinin dehydrogenase (6)

Phytohormone action > cytokinin > conjugation and degradation > cytokinin dehydrogenase (6):
MBI01_g01265_MAGBIO, MBI03_g34063_MAGBIO, MBI04_g29469_MAGBIO, MBI06_g28671_MAGBIO, MBI13_g11332_MAGBIO, MBI13_g26146_MAGBIO
